EMBL GEMs Desulfovibrio inopinatus DSM 10711: Purine and Pyrimidine Biosynthesis
Organism: Desulfovibrio inopinatus DSM 10711
21 reactions and 21 genes.
The model file names no subsystems; reactions are grouped by the subsystem or pathway that their identifiers have in BiGG, VMH, KEGG or MetaCyc, so a group may be only a fragment of its pathway.

- L-Aspartate + GTP + IMP → N6-(1,2-Dicarboxyethyl)-AMP + GDP + 2 H+ + Phosphate in the cytosol. Adenylosuccinate synthase (EC 6.3.4.4), encoded by WP_034641859.1.
- N6-(1,2-Dicarboxyethyl)-AMP ⇌ AMP + Fumarate in the cytosol. Adenylsuccinate lyase (EC 4.3.2.2), encoded by WP_027183773.1.
- (S)-2-[5-Amino-1-(5-phospho-D-ribosyl)imidazole-4-carboxamido]succinate ⇌ 5-Amino-1-(5-Phospho-D-ribosyl)imidazole-4-carboxamide + Fumarate in the cytosol. Adenylosuccinate lyase (EC 4.3.2.2), encoded by WP_027183773.1.
- 10-Formyltetrahydrofolate + 5-Amino-1-(5-Phospho-D-ribosyl)imidazole-4-carboxamide ⇌ 5-Formamido-1-(5-phospho-D-ribosyl)imidazole-4-carboxamide + 5,6,7,8-Tetrahydrofolate in the cytosol. Phosphoribosylaminoimidazolecarboxamide formyltransferase (EC 2.1.2.3), encoded by WP_027184493.1.
- H2O + IMP ⇌ 5-Formamido-1-(5-phospho-D-ribosyl)imidazole-4-carboxamide in the cytosol. IMP cyclohydrolase (EC 3.5.4.10), encoded by WP_027184493.1.
- 10-Formyltetrahydrofolate + N1-(5-Phospho-D-ribosyl)glycinamide ⇌ N2-Formyl-N1-(5-phospho-D-ribosyl)glycinamide + H+ + 5,6,7,8-Tetrahydrofolate in the cytosol. Phosphoribosylglycinamide formyltransferase (EC 2.1.2.2), encoded by WP_027186393.1 or WP_027186544.1.
- ATP + N2-Formyl-N1-(5-phospho-D-ribosyl)glycinamide + L-Glutamine + H2O → ADP + 2-(Formamido)-N1-(5-phospho-D-ribosyl)acetamidine + L-Glutamate + H+ + Phosphate in the cytosol. Phosphoribosylformylglycinamidine synthase (EC 6.3.5.3), encoded by WP_027184971.1 and WP_034643917.1.
- ATP + 2-(Formamido)-N1-(5-phospho-D-ribosyl)acetamidine → ADP + 5-amino-1-(5-phospho-D-ribosyl)imidazole + 2 H+ + Phosphate in the cytosol. Phosphoribosylaminoimidazole synthase (EC 6.3.3.1), encoded by WP_027182768.1.
- 5-amino-1-(5-phospho-D-ribosyl)imidazole + ATP + Bicarbonate → 5-phosphoribosyl-5-carboxyaminoimidazole + ADP + H+ + Phosphate in the cytosol. Phosphoribosylaminoimidazole carboxylase (EC 6.3.4.18), encoded by WP_027183188.1.
- 5-amino-1-(5-phospho-D-ribosyl)imidazole-4-carboxylate ⇌ 5-phosphoribosyl-5-carboxyaminoimidazole in the cytosol. Phosphoribosylaminoimidazole carboxylase (mutase rxn) (EC 5.4.99.18), encoded by WP_027183188.1 or WP_027185961.1.
- L-Aspartate + Carbamoyl phosphate → N-Carbamoyl-L-aspartate + H+ + Phosphate in the cytosol. Aspartate carbamoyltransferase (EC 2.1.3.2), encoded by WP_027185413.1.
- (S)-Dihydroorotate + H2O ⇌ N-Carbamoyl-L-aspartate + H+ in the cytosol. Dihydroorotase (EC 3.5.2.3), encoded by WP_034642821.1.
- ATP + L-Glutamine + H2O + UTP → ADP + CTP + L-Glutamate + 2 H+ + Phosphate in the cytosol. CTP synthase (glutamine) (EC 6.3.4.2), encoded by WP_027184970.1.
- H2O + IMP + Nicotinamide adenine dinucleotide → H+ + Nicotinamide adenine dinucleotide - reduced + Xanthosine 5'-phosphate in the cytosol. IMP dehydrogenase (EC 1.1.1.205), encoded by WP_027183359.1 or WP_027184857.1.
- ATP + Ammonium + Xanthosine 5'-phosphate → AMP + GMP + 2 H+ + Diphosphate in the cytosol. GMP synthase (EC 6.3.5.2), encoded by WP_027184856.1.
- ATP + L-Glutamine + H2O + Xanthosine 5'-phosphate → AMP + L-Glutamate + GMP + 2 H+ + Diphosphate in the cytosol. GMP synthase (EC 6.3.5.2), encoded by WP_027184856.1.
- H+ + Orotidine 5'-phosphate → CO2 + UMP in the cytosol. Orotidine-5'-phosphate decarboxylase (EC 4.1.1.23), encoded by WP_027184031.1.
- Orotidine 5'-phosphate + Diphosphate ⇌ Orotate + 5-Phospho-alpha-D-ribose 1-diphosphate in the cytosol. Orotate phosphoribosyltransferase (EC 2.4.2.10), encoded by WP_034641327.1.
- L-Glutamine + H2O + 5-Phospho-alpha-D-ribose 1-diphosphate → L-Glutamate + Diphosphate + 5-Phospho-beta-D-ribosylamine in the cytosol. Glutamine phosphoribosyldiphosphate amidotransferase (EC 2.4.2.14), encoded by WP_027183327.1.
- ATP + Glycine + 5-Phospho-beta-D-ribosylamine ⇌ ADP + N1-(5-Phospho-D-ribosyl)glycinamide + H+ + Phosphate in the cytosol. Phosphoribosylglycinamide synthase (EC 6.3.4.13), encoded by WP_027185960.1.
- 5-amino-1-(5-phospho-D-ribosyl)imidazole-4-carboxylate + L-Aspartate + ATP → (S)-2-[5-Amino-1-(5-phospho-D-ribosyl)imidazole-4-carboxamido]succinate + ADP + H+ + Phosphate in the cytosol. Phosphoribosylaminoimidazolesuccinocarboxamide synthase (EC 6.3.2.6), encoded by WP_027186146.1.